Organism: Paenibacillus protaetiae. Proteins placed by automatic annotation (unreviewed entries).

Sub-pathway: GMP from XMP (L-Gln route)
Step 1 of 1: GMP synthase (glutamine-hydrolyzing) (EC 6.3.5.2). Genes: guaA (ET464_12330, A0A4P6F1X7)
  XMP + L-glutamine + ATP + H2O = GMP + L-glutamate + AMP + diphosphate + 2 H(+) [RHEA:11680]

Pathway: GMP biosynthesis (purine metabolism) in Paenibacillus protaetiae.
